Lipoprotein biosynthesis (signal peptide cleavage) in Kandleria vitulina DSM 20405

Class: Protein modification. Proteins placed by automatic annotation (unreviewed entries).

Other members. Genes: lspA (IV49_GL001237, A0A0R2HLC0)
